EMBL GEMs Pseudoxanthomonas spadix BD a59: NAD Metabolism
Organism: Pseudoxanthomonas spadix BD a59
5 reactions and 3 genes.
The model file names no subsystems; reactions are grouped by the subsystem or pathway that their identifiers have in BiGG, VMH, KEGG or MetaCyc, so a group may be only a fragment of its pathway.

1. Nicotinate-mononucleotide adenylyltransferase, EC 6.3.5.1
   ATP + Deamino-NAD+ + L-Glutamine + H2O -> AMP + L-Glutamate + H+ + NAD+ + Diphosphate  (cytosol)
   Genes: WP_014159840.1

2. Nicotinamide ribonucleotide phosphohydrolase, EC 3.1.3.5
   H2O + NMN -> Phosphate + N Ribosylnicotinamide C11H15N2O5  (cytosol)
   Genes: WP_014159882.1 or WP_014160515.1

3. Purine nucleoside phosphorylase, EC 2.4.2.1
   Phosphate + N Ribosylnicotinamide C11H15N2O5 <-> H+ + Nicotinamide + Alpha-D-Ribose 1-phosphate  (cytosol)

4. Nicotinate D-ribonucleotide synthase (ATP), EC 2.7.1.173
   ATP + Nicotinate D-ribonucleoside -> ADP + H+ + Nicotinate D-ribonucleotide  (cytosol)
   Genes: WP_014159882.1 or WP_014160515.1

5. 5'-nucleotidase, EC 3.1.3.5
   H2O + Nicotinate D-ribonucleotide -> Phosphate + Nicotinate D-ribonucleoside  (cytosol)

Genes: WP_014159840.1, WP_014159882.1, WP_014160515.1